Solute transport > carrier-mediated transport > IT superfamily
Zoysia japonica ssp. nagirizaki, MapMan bin assignment (PLAZA 5.0)

Identifier: 24.2.7
Parent bin: Solute transport > carrier-mediated transport
Child terms with annotated genes: Solute transport > carrier-mediated transport > IT superfamily > DASS family (7); Solute transport > carrier-mediated transport > IT superfamily > putative silicon efflux transporter (LSI2) (8); Solute transport > carrier-mediated transport > IT superfamily > proton:sodium cation antiporter (NHD) (2); Solute transport > carrier-mediated transport > IT superfamily > phosphate transporter (PHO) (4)

Solute transport > carrier-mediated transport > IT superfamily > DASS family (7):
Zjn_sc00018.1.g02060.1.sm.mkhc, Zjn_sc00018.1.g02910.1.am.mk, Zjn_sc00038.1.g01040.1.am.mk, Zjn_sc00106.1.g00670.1.sm.mkhc, Zjn_sc00113.1.g00500.1.sm.mkhc, Zjn_sc00225.1.g00240.1.sm.mkhc, Zjn_sc00225.1.g00250.1.am.mkhc

Solute transport > carrier-mediated transport > IT superfamily > putative silicon efflux transporter (LSI2) (8):
Zjn_sc00053.1.g01430.1.sm.mk Zjn_sc00066.1.g00540.1.am.mk Zjn_sc00003.1.g15220.1.am.mk Zjn_sc00102.1.g00640.1.sm.mk Zjn_sc00002.1.g14400.1.am.mkhc Zjn_sc00002.1.g17370.1.sm.mk Zjn_sc00020.1.g06290.1.am.mk Zjn_sc00003.1.g12500.1.sm.mkhc

Solute transport > carrier-mediated transport > IT superfamily > proton:sodium cation antiporter (NHD) (2):
Zjn_sc00026.1.g03680.1.sm.mkhc, Zjn_sc00084.1.g00820.1.am.mkhc

Solute transport > carrier-mediated transport > IT superfamily > phosphate transporter (PHO) (4):
- Zjn_sc00066.1.g01210.1.sm.mkhc
- Zjn_sc00035.1.g01500.1.sm.mk
- Zjn_sc00007.1.g01280.1.sm.mkhc
- Zjn_sc00005.1.g07980.1.am.mk
